Organism: Legionella antarctica. Proteins placed by automatic annotation (unreviewed entries).

Member: 4-hydroxybenzoate polyprenyltransferase (EC 2.5.1.39). Genes: ubiA (TUM19329_17380, A0A6F8T5E5)
  all-trans-octaprenyl diphosphate + 4-hydroxybenzoate = 4-hydroxy-3-(all-trans-octaprenyl)benzoate + diphosphate [RHEA:27782]
Member: 2-methoxy-6-polyprenyl-1,4-benzoquinol methylase (EC 2.1.1.201); demethylmenaquinone methyltransferase (EC 2.1.1.163). Genes: ubiE (TUM19329_34300, A0A6F8T9A9)
  a 2-methoxy-6-(all-trans-polyprenyl)benzene-1,4-diol + S-adenosyl-L-methionine = a 5-methoxy-2-methyl-3-(all-trans-polyprenyl)benzene-1,4-diol + S-adenosyl-L-homocysteine + H(+) [RHEA:28286]
  a 2-demethylmenaquinol + S-adenosyl-L-methionine = a menaquinol + S-adenosyl-L-homocysteine + H(+) [RHEA:42640]
Member: 3-demethylubiquinol 3-O-methyltransferase (EC 2.1.1.64); 2-polyprenyl-6-hydroxyphenol methylase (EC 2.1.1.222). Genes: ubiG (TUM19329_17950, A0A6F8T421)
  a 3-demethylubiquinol + S-adenosyl-L-methionine = a ubiquinol + S-adenosyl-L-homocysteine + H(+) [RHEA:44380]
  a 3-(all-trans-polyprenyl)benzene-1,2-diol + S-adenosyl-L-methionine = a 2-methoxy-6-(all-trans-polyprenyl)phenol + S-adenosyl-L-homocysteine + H(+) [RHEA:31411]
Member: 3-demethoxyubiquinol 3-hydroxylase (EC 1.14.99.60). Genes: coq7 (TUM19329_03170, A0A6F8T1T5)
  a 5-methoxy-2-methyl-3-(all-trans-polyprenyl)benzene-1,4-diol + AH2 + O2 = a 3-demethylubiquinol + A + H2O [RHEA:50908]
Other members. Genes: TUM19329_01890 (A0A6F8T053), ubiH (TUM19329_01880, A0A6F8T0X6), ubiK (TUM19329_30540, A0A6F8T8Z0), ubiJ (TUM19329_34310, A0A6F8TA81), ubiB_1 (TUM19329_34330, A0A6F8TAI0)

Pathway: ubiquinone biosynthesis (cofactor biosynthesis) in Legionella antarctica.
